One subsystem of EMBL GEMs Tetragenococcus solitarius NBRC 100494, a genome-scale metabolic model of Tetragenococcus solitarius NBRC 100494: 78 reactions and 76 genes.
The model file names no subsystems; reactions are grouped by the subsystem or pathway that their identifiers have in BiGG, VMH, KEGG or MetaCyc, so a group may be only a fragment of its pathway.

1. 2-dehydro-D-gluconate reductase (NADH)
   H+ + NADH + 2-Dehydro-D-gluconate -> D-Gluconate + NAD+  (cytosol)
   Genes: WP_068706789.1

2. 5-dehydro-D-gluconate reductase, EC 1.1.1.69
   5-Dehydro-D-gluconate + H+ + NADPH <-> D-Gluconate + NADP+  (cytosol)
   Genes: WP_068710594.1

3. Gluconokinase, EC 2.7.1.12
   ATP + D-Gluconate -> 6-Phospho-D-gluconate + ADP + H+  (cytosol)
   Genes: WP_068710188.1

4. 2-dehydro-D-gluconate reductase (NADPH), EC 1.1.1.215
   H+ + NADPH + 2-Dehydro-D-gluconate -> D-Gluconate + NADP+  (cytosol)
   Genes: WP_068706789.1

5. 3-hydroxycinnamate hydroxylase, EC 1.14.13.127
   3-hydroxycinnamic acid + H+ + NADH + O2 -> 2,3-dihydroxicinnamic acid + H2O + NAD+  (cytosol)

6. 2,3-dihydroxycinnamate 1,2-dioxygenase, EC 1.13.11.16
   2,3-dihydroxicinnamic acid + O2 -> H+ + 2-hydroxy-6-ketononatrienedioate  (cytosol)

7. 2-hydroxy-6-ketononotrienedioate hydrolase, EC 3.7.1.14
   H2O + 2-hydroxy-6-ketononatrienedioate -> Fumarate + H+ + 2-Oxopent-4-enoate  (cytosol)

8. 2-oxopent-4-enoate hydratase, EC 4.2.1.80
   H2O + 2-Oxopent-4-enoate -> 4-Hydroxy-2-oxopentanoate  (cytosol)
   Genes: WP_068708055.1

9. Alpha-amylase
   1,4-alpha-D-glucan -> Maltohexaose  (cytosol)
   Genes: WP_068710261.1

10. Maltodextrin glucosidase (maltohexaose), EC 3.2.1.20
   H2O + Maltohexaose -> D-Glucose + Maltopentaose  (cytosol)
   Genes: WP_068706699.1 or WP_068710678.1

11. Maltodextrin glucosidase (maltopentaose), EC 3.2.1.74
   H2O + Maltopentaose -> D-Glucose + Maltotetraose  (cytosol)
   Genes: WP_068706699.1 or WP_068710678.1

12. Maltodextrin glucosidase (maltotetraose)
   H2O + Maltotetraose -> D-Glucose + Maltotriose  (cytosol)
   Genes: WP_068706699.1 or WP_068707792.1 or WP_068710678.1

13. Maltodextrin glucosidase (maltotriose), EC 3.2.1.20
   H2O + Maltotriose -> D-Glucose + Maltose  (cytosol)
   Genes: WP_068706699.1 or WP_068707792.1 or WP_068710678.1

14. Maltodextrin phosphorylase (maltopentaose), EC 2.4.1.1
   Maltopentaose + Phosphate <-> D-Glucose 1-phosphate + Maltotetraose  (cytosol)

15. Maltodextrin phosphorylase (maltohexaose), EC 2.4.1.1
   Maltohexaose + Phosphate <-> D-Glucose 1-phosphate + Maltopentaose  (cytosol)

16. Phosphoglucomutase, EC 5.4.2.5
   D-Glucose 1-phosphate <-> D-Glucose 6-phosphate  (cytosol)
   Genes: WP_061841293.1 or WP_068706980.1 or WP_083498313.1

17. Fructoselysine phosphate deglycase
   Fructoselysine Phosphate + H2O <-> D-Glucose 6-phosphate + L-Lysine  (cytosol)
   Genes: WP_068709262.1

18. Arbutin 6-phosphate glucohydrolase, EC 3.2.1.86
   Arbutin 6-phosphate + H2O -> D-Glucose 6-phosphate + Hydroquinone  (cytosol)
   Genes: WP_068708805.1 or WP_068709246.1 or WP_068710162.1

19. N-acetylmuramate 6-phosphate hydrolase, EC 4.2.1.126
   N-acetylmuramate 6-phosphate + H2O -> N-Acetyl-D-glucosamine 6-phosphate + D-Lactate  (cytosol)
   Genes: WP_083498243.1

20. N-acetylglucosamine-6-phosphate deacetylase, EC 3.5.1.25
   N-Acetyl-D-glucosamine 6-phosphate + H2O -> Acetate + D-Glucosamine 6-phosphate  (cytosol)
   Genes: WP_068706689.1

21. Glucosamine-6-phosphate deaminase, EC 3.5.99.6
   D-Glucosamine 6-phosphate + H2O -> D-Fructose 6-phosphate + Ammonium  (cytosol)
   Genes: WP_068707763.1

22. D-fructose 6-phosphate phosphatase
   D-Fructose 6-phosphate + H2O -> D-Fructose + Phosphate  (cytosol)
   Genes: WP_068707694.1

23. Hexokinase (D-fructose:ATP), EC 2.7.1.4
   ATP + D-Fructose -> ADP + D-Fructose 6-phosphate + H+  (cytosol)
   Genes: WP_068707808.1

24. Mannitol-1-phosphate 5-dehydrogenase, EC 1.1.1.17
   D-Mannitol 1-phosphate + NAD+ <-> D-Fructose 6-phosphate + H+ + NADH  (cytosol)
   Genes: WP_068707765.1 or WP_068709300.1

25. Mannose-6-phosphate isomerase, EC 5.3.1.8
   D-Mannose 6-phosphate <-> D-Fructose 6-phosphate  (cytosol)
   Genes: WP_068707502.1

26. Sorbitol-6-phosphate dehydrogenase, EC 1.1.1.140
   NAD+ + D-Sorbitol 6-phosphate <-> D-Fructose 6-phosphate + H+ + NADH  (cytosol)
   Genes: WP_068710594.1

27. N-acetylmannosamine 6-phosphate epimerase, EC 5.1.3.9
   N-Acetyl-D-mannosamine 6-phosphate <-> N-Acetyl-D-glucosamine 6-phosphate  (cytosol)
   Genes: WP_068708766.1 or WP_068709237.1

28. Adenosine hydrolase, EC 3.2.2.8
   Adenosine + H2O -> Adenine + D-Ribose  (cytosol)
   Genes: WP_068708079.1

29. Ribokinase, EC 2.7.1.15
   ATP + D-Ribose -> ADP + H+ + Alpha-D-Ribose 5-phosphate  (cytosol)
   Genes: WP_068708069.1 or WP_068709288.1

30. Phosphopentomutase, EC 5.4.2, 5.4.2.2, 5.4.2.7
   Alpha-D-Ribose 1-phosphate <-> Alpha-D-Ribose 5-phosphate  (cytosol)
   Genes: WP_068708067.1 or WP_068710530.1

31. Ribose 5-phosphate phosphatase
   H2O + Alpha-D-Ribose 5-phosphate -> Phosphate + D-Ribose  (cytosol)
   Genes: WP_068707694.1

32. Alcohol dehydrogenase (butanol), EC 1.1.1, 1.1.1.-
   NAD+ + Butanol <-> Butanal + H+ + NADH  (cytosol)
   Genes: WP_068709219.1

33. N-acetyl-D-mannosamine kinase, EC 2.7.1.60
   N-Acetyl-D-mannosamine + ATP -> N-Acetyl-D-mannosamine 6-phosphate + ADP + H+  (cytosol)
   Genes: WP_068708635.1

34. L-fucose isomerase, EC 5.3.1.3
   D Arabinose <-> D-Ribulose  (cytosol)
   Genes: WP_068709774.1

35. Arginine deiminase, EC 3.5.3.6
   L-Arginine + H2O -> L-Citrulline + Ammonium  (cytosol)
   Genes: WP_068710670.1

36. 6-phospho-beta-glucosidase
   H2O + 6pgg c -> D-Glucose 6-phosphate + D-Glucose  (cytosol)
   Genes: WP_068710162.1

37. Cytidine hydrolase, EC 3.2.2.8
   Cytidine + H2O -> Cytosine + D-Ribose  (cytosol)
   Genes: WP_068707681.1 or WP_068708079.1

38. 2-dehydro-3-deoxygluconokinase, EC 2.7.1.45
   2-Dehydro-3-deoxy-D-gluconate + ATP -> 2-Dehydro-3-deoxy-D-gluconate 6-phosphate + ADP + H+  (cytosol)

39. Deoxyribokinase, EC 2.7.1.15
   ATP + Deoxyribose -> 2-Deoxy-D-ribose 5-phosphate + ADP + H+  (cytosol)
   Genes: WP_068708069.1

40. Deoxyribose-phosphate aldolase, EC 4.1.2.4
   2-Deoxy-D-ribose 5-phosphate -> Acetaldehyde + Glyceraldehyde 3-phosphate  (cytosol)
   Genes: WP_038025609.1 or WP_068708801.1 or WP_068709851.1

41. Tagatose-bisphosphate aldolase, EC 4.1.2.40
   D-Tagatose 1,6-biphosphate <-> Dihydroxyacetone phosphate + Glyceraldehyde 3-phosphate  (cytosol)
   Genes: WP_068710526.1 or (WP_068708745.1 and WP_083498301.1)

42. Glycerol-3-phosphate dehydrogenase (NADP), EC 1.1.1.94
   Glycerol 3-phosphate + NADP+ <-> Dihydroxyacetone phosphate + H+ + NADPH  (cytosol)
   Genes: WP_068708639.1

43. Phosphopentomutase 2 (deoxyribose), EC 5.4.2.7
   2-Deoxy-D-ribose 1-phosphate <-> 2-Deoxy-D-ribose 5-phosphate  (cytosol)
   Genes: WP_068708067.1 or WP_068710530.1

44. Fatty acid oxidation (Butanoyl-CoA )
   Butanoyl-CoA + FAD + H2O + NAD+ -> Acetoacetyl-CoA + FADH2 + H+ + NADH  (cytosol)

45. Beta-fructofuranosidase, EC 3.2.1.26
   H2O + Sucrose 6-phosphate -> D-Fructose + D-Glucose 6-phosphate  (cytosol)
   Genes: WP_068708183.1 or WP_068710462.1

46. Fructose-1-phosphate kinase, EC 2.7.1.56
   ATP + D-Fructose 1-phosphate -> ADP + D-Fructose 1,6-bisphosphate + H+  (cytosol)
   Genes: WP_068706555.1 or WP_068709856.1

47. Fructoselysine Kinase
   ATP + Fructoselysine -> ADP + Fructoselysine Phosphate + H+  (cytosol)
   Genes: WP_068708175.1

48. A-galactosidase (melibiose), EC 3.2.1.22
   H2O + Melibiose -> D-Galactose + D-Glucose  (cytosol)
   Genes: WP_068706699.1 or WP_068709943.1

49. Galactokinase, EC 2.7.1.6
   ATP + D-Galactose <-> ADP + Alpha-D-Galactose 1-phosphate + H+  (cytosol)
   Genes: WP_068709941.1

50. Galactitol-1-phosphate dehydrogenase, EC 1.1.1.251, 1.1.1.
   Galactitol 1-phosphate + NAD+ <-> H+ + NADH + D-Tagatose 6-phosphate  (cytosol)
   Genes: WP_068707865.1 or WP_068708181.1

51. Phosphofructokinase, EC 2.7.1.56
   ATP + D-Tagatose 6-phosphate -> ADP + H+ + D-Tagatose 1,6-biphosphate  (cytosol)
   Genes: WP_068709880.1 or WP_068710510.1

52. Hydroxypyruvate reductase (NADH), EC 1.1.1.81
   H+ + Hydroxypyruvate + NADH -> (R)-Glycerate + NAD+  (cytosol)
   Genes: WP_068706789.1 or WP_068706806.1 or WP_068707700.1

53. Hydroxypyruvate reductase (NADPH), EC 1.1.1.81
   H+ + Hydroxypyruvate + NADPH -> (R)-Glycerate + NADP+  (cytosol)
   Genes: WP_068706789.1

54. L-idonate 5-dehydrogenase, EC 1.1.1.366
   5-Dehydro-D-gluconate + H+ + NADH <-> L-Idonate + NAD+  (cytosol)
   Genes: WP_068708091.1

55. L-indonate 5-dehydrogenase (NADP), EC 1.1.1.264
   5-Dehydro-D-gluconate + H+ + NADPH -> L-Idonate + NADP+  (cytosol)
   Genes: WP_068708091.1

56. Ketoinositol reductase
   Myo-Inositol + NADP+ <-> H+ + NADPH + 2-Inosose  (cytosol)
   Genes: WP_068709848.1 or WP_083498276.1

57. B-galactosidase, EC 3.2.1.23
   H2O + Lactose -> D-Galactose + D-Glucose  (periplasm)
   Genes: WP_068710137.1

58. Lactaldehyde dehydrogenase, EC 1.2.1.22
   H2O + L-Lactaldehyde + NAD+ -> 2 H+ + L-Lactate + NADH  (cytosol)
   Genes: WP_068709219.1

59. 2-O-alpha-mannosyl-6-phosphate-D-glycerate hydrolase, EC 3.2.1.170
   H2O + 2(alpha-D-Mannosyl-6-phosphate)-D-glycerate -> (R)-Glycerate + D-Mannose 6-phosphate  (cytosol)
   Genes: WP_068709828.1

60. Mannose 6-phosphate phosphatase
   H2O + D-Mannose 6-phosphate -> D-Mannose + Phosphate  (cytosol)
   Genes: WP_068707282.1 or WP_068707694.1

61. Hexokinase (D-mannose:ATP), EC 2.7.1.7
   ATP + D-Mannose -> ADP + H+ + D-Mannose 6-phosphate  (cytosol)

62. Phosphomannomutase, EC 5.4.2.8
   D-Mannose 1-phosphate <-> D-Mannose 6-phosphate  (cytosol)
   Genes: WP_068709424.1

63. Maltodextrin glucosidase (maltoheptaose), EC 3.2.1.20
   H2O + Maltoheptaose -> D-Glucose + Maltohexaose  (cytosol)
   Genes: WP_068706699.1 or WP_068710678.1

64. 2-Oxobutanoate formate lyase, EC 2.3.1.54
   2-Oxobutanoate + CoA -> Formate + Propanoyl-CoA  (cytosol)
   Genes: WP_068706713.1 or (WP_068706712.1 and WP_068706713.1) or (WP_068710666.1 and WP_068710668.1)

65. Phosphate acetyltransferase, EC 2.3.1.8
   Phosphate + Propanoyl-CoA -> CoA + Propanoyl phosphate  (cytosol)
   Genes: WP_068707622.1

66. Propionate kinase, EC 2.7.2.15
   ADP + Propanoyl phosphate <-> ATP + Propionate (n-C3:0)  (cytosol)
   Genes: WP_068707364.1

67. Acetate-CoA ligase (ADP-forming), EC 6.2.1.13
   ATP + CoA + Propionate (n-C3:0) -> ADP + Phosphate + Propanoyl-CoA  (cytosol)

68. Phosphoglycolate phosphatase, EC 3.1.3.18
   2-Phosphoglycolate + H2O -> Glycolate + Phosphate  (cytosol)
   Genes: WP_068708843.1 or WP_068710720.1

69. Sucrose hydrolyzing enzyme, EC 3.2.1.48
   H2O + Sucrose -> D-Fructose + D-Glucose  (cytosol)
   Genes: WP_068708183.1 or WP_068710462.1 or WP_068710678.1

70. Trehalose-6-phosphate hydrolase, EC 3.2.1.93
   H2O + Alpha,alpha'-Trehalose 6-phosphate -> D-Glucose 6-phosphate + D-Glucose  (cytosol)
   Genes: WP_068708187.1 or WP_068710678.1

71. UDPglucose 4-epimerase, EC 5.1.3.2
   UDPglucose <-> UDPgalactose  (cytosol)
   Genes: WP_068709939.1

72. Uridine hydrolase, EC 3.2.2.3
   H2O + Uridine -> D-Ribose + Uracil  (cytosol)
   Genes: WP_068707681.1 or WP_068708079.1

73. 3-methyl-2-oxobutanoate dehydrogenase (ferredoxin)
   3-Methyl-2-oxobutanoate + CoA + Ferredoxin (oxidized form 4:2) <-> CO2 + H+ + Isobutyryl-CoA + Ferredoxin (reduced form 4:2)  (cytosol)

74. Xylose isomerase, EC 5.3.1.5
   D-Xylose <-> D-Xylulose  (cytosol)

75. Xylulokinase, EC 2.7.1.17
   ATP + D-Xylulose -> ADP + H+ + D-Xylulose 5-phosphate  (cytosol)
   Genes: WP_068708085.1

76. Glycerol-3-phosphatase, EC 3.1.3.21
   Glycerol 3-phosphate + H2O -> Glycerol + Phosphate  (cytosol)
   Genes: WP_068707694.1

77. Glycerol dehydrogenase, EC 1.1.1.6
   Glycerol + NAD+ -> Dihydroxyacetone + H+ + NADH  (cytosol)
   Genes: WP_068706755.1 or WP_068710651.1

78. Glycerol kinase, EC 2.7.1.30
   ATP + Glycerol -> ADP + Glycerol 3-phosphate + H+  (cytosol)
   Genes: WP_068708914.1

Subsystem: Alternate Carbon Metabolism